Molybdopterin biosynthesis in Maioricimonas rarisocia

Class: Cofactor biosynthesis. Proteins placed by automatic annotation (unreviewed entries).

Member: molybdopterin adenylyltransferase (EC 2.7.7.75). Genes: mog (Mal4_07040, A0A517Z1S6)
  molybdopterin + ATP + H(+) = adenylyl-molybdopterin + diphosphate [RHEA:31331]
Member: molybdopterin molybdotransferase (EC 2.10.1.1). Genes: moeA_1 (Mal4_30840, A0A517Z8E9), moeA_2 (Mal4_46410, A0A517ZCU2), moeA_3 (Mal4_53470, A0A517ZEU9)
  adenylyl-molybdopterin + molybdate = Mo-molybdopterin + AMP + H(+) [RHEA:35047]
Member: GTP 3',8-cyclase (EC 4.1.99.22). Genes: moaA_1 (Mal4_42240, A0A517ZBR4)
  GTP + AH2 + S-adenosyl-L-methionine = (8S)-3',8-cyclo-7,8-dihydroguanosine 5'-triphosphate + 5'-deoxyadenosine + L-methionine + A + H(+) [RHEA:49576]
Member: cyclic pyranopterin monophosphate synthase (EC 4.6.1.17). Genes: moaC (Mal4_27510, A0A517Z7I8)
  (8S)-3',8-cyclo-7,8-dihydroguanosine 5'-triphosphate = cyclic pyranopterin phosphate + diphosphate [RHEA:49580]
Other members. Genes: Mal4_42260 (A0A517ZBK5)
